# Glutathione metabolism - Nocardiopsis gilva
KEGG pathway ngv00480
Organism: Nocardiopsis gilva (Prokaryotes > Bacteria > Actinomycetota > Nocardiopsis)
Projected from a reference pathway through KEGG orthologs, so not all of it need apply to this organism.
Class: Metabolism > Metabolism of other amino acids

Reactions
  L-Glutamate => gamma-L-Glutamyl-L-cysteine. ATP + L-Glutamate + L-Cysteine <=> ADP + Orthophosphate + gamma-L-Glutamyl-L-cysteine (R00894, EC 6.3.2.2). Catalysed by glutamate---cysteine ligase: egtA (CDO52_21020); glutamate---cysteine ligase / carboxylate-amine ligase: CDO52_14275, CDO52_01645, CDO52_24615.
  5-Oxoproline => L-Glutamate. ATP + 5-Oxoproline + 2 H2O <=> ADP + Orthophosphate + L-Glutamate (R00251, EC 3.5.2.9). Catalysed by 5-oxoprolinase (ATP-hydrolysing): CDO52_18570; 5-oxoprolinase (ATP-hydrolysing) subunit A: CDO52_18555.
  Glutathione => Cys-Gly + L-Glutamate. Glutathione + H2O <=> Cys-Gly + L-Glutamate (R00494, EC 3.4.19.13). Catalysed by gamma-glutamyltranspeptidase / glutathione hydrolase: ggt (CDO52_00505), CDO52_21355.
  Cys-Gly => Glycine + L-Cysteine. Cys-Gly + H2O <=> L-Cysteine + Glycine (R00899, EC 3.4.11.1, 3.4.11.2). Catalysed by leucyl aminopeptidase: CDO52_11365, CDO52_07690; aminopeptidase N: pepN (CDO52_20420).
  Glutathione + L-Amino acid => (5-L-Glutamyl)-L-amino acid + Cys-Gly. Glutathione + L-Amino acid <=> Cys-Gly + (5-L-Glutamyl)-L-amino acid (R01262, EC 2.3.2.2). Catalysed by gamma-glutamyltranspeptidase / glutathione hydrolase: ggt, CDO52_21355.
  R-S-Glutathione => R-S-Cysteinylglycine + L-Glutamate. R-S-Glutathione + H2O <=> R-S-Cysteinylglycine + L-Glutamate (R03916, EC 2.3.2.2). Catalysed by gamma-glutamyltranspeptidase / glutathione hydrolase: ggt, CDO52_21355.
  R-S-Cysteinylglycine => S-Substituted L-cysteine + Glycine. R-S-Cysteinylglycine + H2O <=> S-Substituted L-cysteine + Glycine (R04951, EC 3.4.11.1, 3.4.11.2). Catalysed by leucyl aminopeptidase: CDO52_11365, CDO52_07690; aminopeptidase N: pepN.
  NADP+ => NADPH. Isocitrate + NADP+ <=> 2-Oxoglutarate + CO2 + NADPH + H+ (R00267, EC 1.1.1.42). Catalysed by isocitrate dehydrogenase: CDO52_24655.
  NADP+ => NADPH. 6-Phospho-D-gluconate + NADP+ <=> D-Ribulose 5-phosphate + CO2 + NADPH + H+ (R01528, EC 1.1.1.44). Catalysed by 6-phosphogluconate dehydrogenase: gnd (CDO52_02100).
  NADP+ => NADPH. beta-D-Glucose 6-phosphate + NADP+ <=> D-Glucono-1,5-lactone 6-phosphate + NADPH + H+ (R02736, EC 1.1.1.363, 1.1.1.49). Catalysed by glucose-6-phosphate 1-dehydrogenase: zwf (CDO52_15300), CDO52_18725.
  Putrescine => Spermidine. S-Adenosylmethioninamine + Putrescine <=> 5'-Methylthioadenosine + Spermidine (R01920, EC 2.5.1.16). Catalysed by spermidine synthase: CDO52_05970.
  Cadaverine => Aminopropylcadaverine. S-Adenosylmethioninamine + Cadaverine <=> 5'-Methylthioadenosine + Aminopropylcadaverine (R08359, EC 2.5.1.16). Catalysed by spermidine synthase: CDO52_05970.
